Streptomycin biosynthesis - Vreelandella sp. SM1641
KEGG pathway vrs00521
Organism: Vreelandella sp. SM1641 (Prokaryotes > Bacteria > other Gammaproteobacteria > Vreelandella)
The steps and any description are KEGG's general ones. This genome's genes are matched to them by orthology.
Class: Metabolism > Biosynthesis of other secondary metabolites

dTDP-L-Rha biosynthesis, Glc-1P => dTDP-L-Rha (module M00793, complete in this genome)
Step 1: D-Glucose 1-phosphate => dTDP-glucose. dTTP + D-Glucose 1-phosphate <=> Diphosphate + dTDP-glucose (R02328, EC 2.7.7.24). Catalysed by glucose-1-phosphate thymidylyltransferase: rfbA (V8F66_06880).
Step 2: dTDP-glucose => dTDP-4-oxo-6-deoxy-D-glucose. dTDP-glucose <=> dTDP-4-oxo-6-deoxy-D-glucose + H2O (R06513, EC 4.2.1.46). Catalysed by dTDP-glucose 4,6-dehydratase: rfbB (V8F66_06870).
Step 3: dTDP-4-oxo-6-deoxy-D-glucose <=> dTDP-4-dehydro-beta-L-rhamnose (R06514, EC 5.1.3.13). Catalysed by dTDP-4-dehydrorhamnose 3,5-epimerase: rfbC (V8F66_06885).
Step 4: dTDP-4-dehydro-beta-L-rhamnose => dTDP-L-rhamnose. dTDP-L-rhamnose + NADP+ <=> dTDP-4-dehydro-beta-L-rhamnose + NADPH + H+ (R02777, EC 1.1.1.133). Catalysed by dTDP-4-dehydrorhamnose reductase: V8F66_00525, rfbD (V8F66_06875).

Further reactions
  D-Glucose 1-phosphate <=> D-Glucose 6-phosphate (R08639, EC 5.4.2.2). Catalysed by phosphoglucomutase: pgm (V8F66_06980); phosphomannomutase / phosphoglucomutase: V8F66_02360.
  1D-myo-Inositol 3-phosphate => myo-Inositol. 1D-myo-Inositol 3-phosphate + H2O <=> myo-Inositol + Orthophosphate (R01187, EC 3.1.3.25). Catalysed by myo-inositol-1(or 4)-monophosphatase: V8F66_03105, V8F66_04560, V8F66_10105.
  D-Glucose => D-Glucose 6-phosphate. ATP + D-Glucose <=> ADP + D-Glucose 6-phosphate (R00299, EC 2.7.1.2). Catalysed by glucokinase: glk (V8F66_12620).

Modules complete in this genome
  dTDP-L-Rha biosynthesis, Glc-1P => dTDP-L-Rha (M00793)
